Pyruvate oxidation in Amylibacter IMCC11727

Genome GCF_029854195.1 (Alphaproteobacteria); 4 of 10 orthologous groups present.

- AcoB, Pyruvate/2-oxoglutarate/acetoin dehydrogenase complex, dehydrogenase (E1) component, beta subunit (COG0022; EC 1.2.4.1): QBD29_RS10610 (WP_280098068.1, 456 aa)
  N(6)-[(R)-lipoyl]-L-lysyl-[protein] + pyruvate + H(+) = N(6)-[(R)-S(8)-acetyldihydrolipoyl]-L-lysyl-[protein] + CO2
- AceF, Pyruvate/2-oxoglutarate dehydrogenase complex, dihydrolipoamide acyltransferase (E2) component (COG0508; EC 2.3.1.12): QBD29_RS08485 (WP_280100941.1, 506 aa), QBD29_RS10620 (WP_280098070.1, 429 aa)
  N(6)-[(R)-dihydrolipoyl]-L-lysyl-[protein] + acetyl-CoA = N(6)-[(R)-S(8)-acetyldihydrolipoyl]-L-lysyl-[protein] + CoA
- PorG, Pyruvate:ferredoxin oxidoreductase or related 2-oxoacid:ferredoxin oxidoreductase, gamma subunit (COG1014; EC 1.2.7.1): QBD29_RS10515 (WP_280098049.1, 1139 aa)
  2 oxidized [2Fe-2S]-[ferredoxin] + pyruvate + CoA = 2 reduced [2Fe-2S]-[ferredoxin] + acetyl-CoA + CO2 + H(+)
- AcoA, TPP-dependent pyruvate or acetoin dehydrogenase subunit alpha (COG1071; EC 1.2.4.1): QBD29_RS10605 (WP_280098067.1, 329 aa)
  N(6)-[(R)-lipoyl]-L-lysyl-[protein] + pyruvate + H(+) = N(6)-[(R)-S(8)-acetyldihydrolipoyl]-L-lysyl-[protein] + CO2
Not found in this genome: PorA (COG0674), PorB (COG1013), PorD (COG1144), PflD (COG1882), AceE (COG2609), PDC1 (COG3961)
